A KEGG organism pathway
Organism: Spathaspora passalidarum (Eukaryotes > Fungi > Ascomycetes > Pichiomycetes)
Projected from a reference pathway through KEGG orthologs, so not all of it need apply to this organism.

## Reaction sequence 1
(1) L-Aspartate => 4-Phospho-L-aspartate. ATP + L-Aspartate <=> ADP + 4-Phospho-L-aspartate (R00480, EC 2.7.2.4). Catalysed by aspartate kinase: SPAPADRAFT_58914.
(2) 4-Phospho-L-aspartate => L-Aspartate 4-semialdehyde. L-Aspartate 4-semialdehyde + Orthophosphate + NADP+ <=> 4-Phospho-L-aspartate + NADPH + H+ (R02291, EC 1.2.1.11). Catalysed by aspartate-semialdehyde dehydrogenase: SPAPADRAFT_60758.
(3) L-Aspartate 4-semialdehyde <=> L-Homoserine. L-Homoserine + NAD+ <=> L-Aspartate 4-semialdehyde + NADH + H+ (R01773, EC 1.1.1.3). Catalysed by homoserine dehydrogenase: SPAPADRAFT_58018. Alternatively: L-Homoserine + NADP+ <=> L-Aspartate 4-semialdehyde + NADPH + H+ (R01775, EC 1.1.1.3). Catalysed by homoserine dehydrogenase: SPAPADRAFT_58018.
(4) L-Homoserine => O-Phospho-L-homoserine. ATP + L-Homoserine <=> ADP + O-Phospho-L-homoserine (R01771, EC 2.7.1.39). Catalysed by homoserine kinase: SPAPADRAFT_61115.
(5) O-Phospho-L-homoserine => L-Threonine. O-Phospho-L-homoserine + H2O <=> L-Threonine + Orthophosphate (R01466, EC 4.2.3.1). Catalysed by threonine synthase: SPAPADRAFT_61210.

## Reaction sequence 2
(1) 3-Phospho-D-glycerate <=> 3-Phosphonooxypyruvate. 3-Phospho-D-glycerate + NAD+ <=> 3-Phosphonooxypyruvate + NADH + H+ (R01513, EC 1.1.1.95). Catalysed by D-3-phosphoglycerate dehydrogenase / 2-oxoglutarate reductase: SPAPADRAFT_61363.
(2) 3-Phosphonooxypyruvate <=> O-Phospho-L-serine. O-Phospho-L-serine + 2-Oxoglutarate <=> 3-Phosphonooxypyruvate + L-Glutamate (R04173, EC 2.6.1.52). Catalysed by phosphoserine aminotransferase: SPAPADRAFT_60393.
(3) O-Phospho-L-serine => L-Serine. O-Phospho-L-serine + H2O <=> L-Serine + Orthophosphate (R00582, EC 3.1.3.3). Catalysed by phosphoserine phosphatase: SPAPADRAFT_60783.

## Reaction sequence 3
(1) Glycine + Lipoylprotein <=> [Protein]-S8-aminomethyldihydrolipoyllysine + CO2 (R03425, EC 1.4.4.2). Catalysed by glycine cleavage system P protein (glycine dehydrogenase): SPAPADRAFT_142446.
(2) [Protein]-S8-aminomethyldihydrolipoyllysine + Tetrahydrofolate <=> Dihydrolipoylprotein + 5,10-Methylenetetrahydrofolate + Ammonia (R04125, EC 2.1.2.10). Catalysed by glycine cleavage system T protein (aminomethyltransferase): SPAPADRAFT_63281.
(3) Dihydrolipoylprotein => Lipoylprotein. Dihydrolipoylprotein + NAD+ <=> Lipoylprotein + NADH + H+ (R03815, EC 1.8.1.4). Catalysed by dihydrolipoyl dehydrogenase: SPAPADRAFT_59335.
(4) From the substrate of step 2: Glycine + Tetrahydrofolate => Ammonia + 5,10-Methylenetetrahydrofolate. Glycine + Tetrahydrofolate + NAD+ <=> 5,10-Methylenetetrahydrofolate + Ammonia + CO2 + NADH + H+ (R01221, EC 1.4.1.27). Catalysed by glycine cleavage system P protein (glycine dehydrogenase): SPAPADRAFT_142446; dihydrolipoyl dehydrogenase: SPAPADRAFT_59335; glycine cleavage system T protein (aminomethyltransferase): SPAPADRAFT_63281; glycine cleavage system H protein: SPAPADRAFT_61661.

## Reaction sequence 4
(1) L-Serine + L-Homocysteine => L-Cystathionine. L-Serine + L-Homocysteine <=> L-Cystathionine + H2O (R01290, EC 4.2.1.22). Catalysed by cystathionine beta-synthase: CYS4 (SPAPADRAFT_131723).
(2) L-Cystathionine <=> L-Cysteine. L-Cystathionine + H2O <=> L-Cysteine + Ammonia + 2-Oxobutanoate (R01001, EC 4.4.1.1). Catalysed by cystathionine gamma-lyase: CYS3 (SPAPADRAFT_59236).

## Further reactions
* Glycine <=> L-Serine. 5,10-Methylenetetrahydrofolate + Glycine + H2O <=> Tetrahydrofolate + L-Serine (R00945, EC 2.1.2.1). Catalysed by glycine hydroxymethyltransferase: SPAPADRAFT_63436, SPAPADRAFT_63507.
* L-Serine => Pyruvate. L-Serine <=> Pyruvate + Ammonia (R00220, EC 4.3.1.17, 4.3.1.19). Catalysed by threonine dehydratase: SPAPADRAFT_60391; L-serine/L-threonine ammonia-lyase: SPAPADRAFT_50409, SPAPADRAFT_62338.
* L-Threonine <=> Glycine. L-Threonine <=> Glycine + Acetaldehyde (R00751, EC 4.1.2.48). Catalysed by threonine aldolase: SPAPADRAFT_59618, GLY2 (SPAPADRAFT_61432).
* Glycine => Glyoxylate. Glycine + H2O + Oxygen <=> Glyoxylate + Ammonia + Hydrogen peroxide (R00366, EC 1.4.3.3). Catalysed by D-amino-acid oxidase: SPAPADRAFT_55523, SPAPADRAFT_58036, SPAPADRAFT_58710.
* Aminoacetone => Methylglyoxal. Aminoacetone + H2O + Oxygen <=> Methylglyoxal + Ammonia + Hydrogen peroxide (R02529, EC 1.4.3.21). Catalysed by primary-amine oxidase: SPAPADRAFT_55057, SPAPADRAFT_60808.
* Glycine <=> Glyoxylate. Glycine + 2-Oxoglutarate <=> Glyoxylate + L-Glutamate (R00372, EC 2.6.1.44). Catalysed by alanine-glyoxylate transaminase / serine-glyoxylate transaminase / serine-pyruvate transaminase: SPAPADRAFT_143334.
* Glycine => 5-Aminolevulinate. Succinyl-CoA + Glycine <=> 5-Aminolevulinate + CoA + CO2 (R00830, EC 2.3.1.37). Catalysed by 5-aminolevulinate synthase: HEM1 (SPAPADRAFT_59870).
* Glycine <=> L-Allothreonine. L-Allothreonine <=> Glycine + Acetaldehyde (R06171, EC 4.1.2.48). Catalysed by threonine aldolase: SPAPADRAFT_59618, GLY2.
* L-Allothreonine => L-2-Amino-3-oxobutanoic acid. L-Allothreonine + NADP+ <=> L-2-Amino-3-oxobutanoic acid + NADPH + H+ (R10851, EC 1.1.1.381). Catalysed by 3-hydroxy acid dehydrogenase / malonic semialdehyde reductase: SPAPADRAFT_51980, SPAPADRAFT_62639.
* L-Threonine => 2-Oxobutanoate. L-Threonine <=> 2-Oxobutanoate + Ammonia (R00996, EC 4.3.1.19). Catalysed by threonine dehydratase: SPAPADRAFT_60391; L-serine/L-threonine ammonia-lyase: SPAPADRAFT_50409, SPAPADRAFT_62338.
* L-Serine <=> Hydroxypyruvate. L-Serine + Pyruvate <=> Hydroxypyruvate + L-Alanine (R00585, EC 2.6.1.51). Catalysed by alanine-glyoxylate transaminase / serine-glyoxylate transaminase / serine-pyruvate transaminase: SPAPADRAFT_143334.
* L-Serine <=> Glycine. L-Serine + Glyoxylate <=> Hydroxypyruvate + Glycine (R00588, EC 2.6.1.45). Catalysed by alanine-glyoxylate transaminase / serine-glyoxylate transaminase / serine-pyruvate transaminase: SPAPADRAFT_143334.
* D-Serine <=> Pyruvate. D-Serine <=> Pyruvate + Ammonia (R00221, EC 4.3.1.18). Catalysed by D-serine ammonia-lyase: SPAPADRAFT_63627.
* L-Serine => L-Cysteine. L-Serine + Hydrogen sulfide <=> L-Cysteine + H2O (R00891, EC 4.2.1.22). Catalysed by cystathionine beta-synthase: CYS4.
* L-Serine => Phosphatidylserine. CDP-diacylglycerol + L-Serine <=> CMP + Phosphatidylserine (R01800, EC 2.7.8.8). Catalysed by CDP-diacylglycerol---serine O-phosphatidyltransferase: SPAPADRAFT_58460.
* L-Serine => L-Tryptophan. L-Serine + Indoleglycerol phosphate <=> L-Tryptophan + D-Glyceraldehyde 3-phosphate + H2O (R02722, EC 4.2.1.20). Catalysed by tryptophan synthase: TRP5 (SPAPADRAFT_58803).
* D-Glycerate => 3-Phospho-D-glycerate. ATP + D-Glycerate <=> ADP + 3-Phospho-D-glycerate (R01514, EC 2.7.1.31). Catalysed by D-glycerate 3-kinase: SPAPADRAFT_134377.
* 2-Phospho-D-glycerate <=> 3-Phospho-D-glycerate (R01518, EC 5.4.2.11). Catalysed by 2,3-bisphosphoglycerate-dependent phosphoglycerate mutase: GPM1 (SPAPADRAFT_136791), SPAPADRAFT_58146.

## Compounds on the reference map, across all species
CO2; Ammonia; Pyruvate; Glycine; Glyoxylate; L-Aspartate; L-Serine; L-Tryptophan; L-Cysteine; Tetrahydrofolate; 2-Oxobutanoate; Choline; 5,10-Methylenetetrahydrofolate; Hydroxypyruvate; L-Threonine; 3-Phospho-D-glycerate; Sarcosine; D-Glycerate; L-Homoserine; Creatine; 5-Aminolevulinate; L-Aspartate 4-semialdehyde; Methylglyoxal; Betaine aldehyde; Guanidinoacetate; 2-Phospho-D-glycerate; Betaine; D-Serine; 1,3-Diaminopropane; O-Phospho-L-serine; N,N-Dimethylglycine; O-Phospho-L-homoserine; [Protein]-S8-aminomethyldihydrolipoyllysine; Aminoacetone; Lipoylprotein; L-Cystathionine; Phosphatidylserine; Dihydrolipoylprotein; 4-Phospho-L-aspartate; (R)-1-Aminopropan-2-ol; 3-Phosphonooxypyruvate; L-2,4-Diaminobutanoate; L-2-Amino-3-oxobutanoic acid; L-Allothreonine; Ectoine; N(gamma)-Acetyldiaminobutyrate; 5-Hydroxyectoine; N(alpha)-Acetyl-L-2,4-diaminobutyrate

The pathway described above: Glycine, serine and threonine metabolism - Spathaspora passalidarum
KEGG pathway spaa00260
Class: Metabolism > Amino acid metabolism

Serine is derived from 3-phospho-D-glycerate, an intermediate of glycolysis, and glycine is derived from serine. Threonine is an essential amino acid, which animals cannot synthesize. In bacteria and plants, threonine is derived from aspartate.

## Modules complete in this genome
* Serine biosynthesis, glycerate-3P => serine (M00020)
* Cysteine biosynthesis, homocysteine + serine => cysteine (M00338)
* Threonine biosynthesis, aspartate => homoserine => threonine (M00018)
* Glycine cleavage system (M00621)

## Related pathways
* Glycolysis / Gluconeogenesis; Citrate cycle (TCA cycle); Purine metabolism; Alanine, aspartate and glutamate metabolism; Cysteine and methionine metabolism; Valine, leucine and isoleucine biosynthesis; Lysine biosynthesis; Arginine and proline metabolism; Cyanoamino acid metabolism; D-Amino acid metabolism; Glycerophospholipid metabolism; Sphingolipid metabolism; Pyruvate metabolism; Glyoxylate and dicarboxylate metabolism; Propanoate metabolism; Methane metabolism; Porphyrin metabolism; Sulfur metabolism
